Lipid metabolism > lipid degradation > triacylglycerol lipase activities > diacyl-/triacylglycerol lipase activities
Ceratophyllum demersum, MapMan bin assignment (PLAZA 5.0)

Identifier: 5.7.1.2
Parent bin: Lipid metabolism > lipid degradation > triacylglycerol lipase activities
Child terms with annotated genes: Lipid metabolism > lipid degradation > triacylglycerol lipase activities > diacyl-/triacylglycerol lipase activities > lipase (Patatin/SDP) (2); Lipid metabolism > lipid degradation > triacylglycerol lipase activities > diacyl-/triacylglycerol lipase activities > lipase (LIP) (2); Lipid metabolism > lipid degradation > triacylglycerol lipase activities > diacyl-/triacylglycerol lipase activities > lipase (OBL) (4); Lipid metabolism > lipid degradation > triacylglycerol lipase activities > diacyl-/triacylglycerol lipase activities > lipase (ATGL) (1)

Lipid metabolism > lipid degradation > triacylglycerol lipase activities > diacyl-/triacylglycerol lipase activities > lipase (Patatin/SDP) (2):
- CDE06G1659
- CDE03G0038

Lipid metabolism > lipid degradation > triacylglycerol lipase activities > diacyl-/triacylglycerol lipase activities > lipase (LIP) (2):
CDE02G2502, CDE02G2713

Lipid metabolism > lipid degradation > triacylglycerol lipase activities > diacyl-/triacylglycerol lipase activities > lipase (OBL) (4):
- CDE06G0410
- CDE06G0562
- CDE07G0522
- CDE08G0933

Lipid metabolism > lipid degradation > triacylglycerol lipase activities > diacyl-/triacylglycerol lipase activities > lipase (ATGL) (1):
CDE05G0822
